Selenocysteinyl-tRNA(Sec) biosynthesis in Pseudobythopirellula maris

Class: Aminoacyl-tRNA biosynthesis. Proteins placed by automatic annotation (unreviewed entries).

Sub-pathway: L-seryl-tRNA(Sec) from L-serine and tRNA(Sec)
Step 1 of 1: serine--tRNA ligase (EC 6.1.1.11). Genes: serS (Mal64_11890, A0A5C5ZTG5)
  tRNA(Ser) + L-serine + ATP = L-seryl-tRNA(Ser) + AMP + diphosphate + H(+) [RHEA:12292]
  tRNA(Sec) + L-serine + ATP = L-seryl-tRNA(Sec) + AMP + diphosphate + H(+) [RHEA:42580]

Sub-pathway: selenocysteinyl-tRNA(Sec) from L-seryl-tRNA(Sec) (bacterial route)
Step 1 of 1: L-seryl-tRNA(Sec) selenium transferase (EC 2.9.1.1). Genes: selA (Mal64_36800, A0A5C5ZI84)
  L-seryl-tRNA(Sec) + selenophosphate + H(+) = L-selenocysteinyl-tRNA(Sec) + phosphate [RHEA:22728]
